Galactose metabolism in Pontibacter virosus

Class: Carbohydrate metabolism. Proteins placed by automatic annotation (unreviewed entries).

Member: galactokinase (EC 2.7.1.6). Genes: galK (C8E01_1168, A0A2U1APY0)
  alpha-D-galactose + ATP = alpha-D-galactose 1-phosphate + ADP + H(+) [RHEA:13553]
Member: UDP-glucose--hexose-1-phosphate uridylyltransferase (EC 2.7.7.12). Genes: C8E01_1169 (A0A2U1APZ1)
  alpha-D-galactose 1-phosphate + UDP-alpha-D-glucose = alpha-D-glucose 1-phosphate + UDP-alpha-D-galactose [RHEA:13989]
Member: UDP-glucose 4-epimerase (EC 5.1.3.2). Genes: C8E01_11878 (A0A2U1AP75)
  UDP-alpha-D-glucose = UDP-alpha-D-galactose [RHEA:22168]
